Gut microbiome atlas model msp_0069: One carbon pool by folate
Organism: Bacteroides vulgatus (metagenomic species pangenome msp_0069)
17 reactions.
The model file names no subsystems; reactions are grouped by the subsystem or pathway that their identifiers have in BiGG, VMH, KEGG or MetaCyc, so a group may be only a fragment of its pathway.

1. 5,6,7,8-Tetrahydrofolate:NAD+ oxidoreductase, EC 1.5.1.3
   NADH + H+ + Dihydrofolate => NAD + Tetrahydrofolate  (cytosol)

2. Formate:tetrahydrofolate ligase (ADP-forming), EC 3.5.4.9, 6.3.4.3
   ATP + Formate + Tetrahydrofolate => ADP + Phosphate + 10-Formyltetrahydrofolate  (cytosol)

3. 5,10-Methenyltetrahydrofolate 5-hydrolase(decyclizing), EC 3.5.4.9, 6.3.4.3
   H2O + 5-10-Methenyltetrahydrofolate <=> H+ + 10-Formyltetrahydrofolate  (cytosol)

4. 10-Formyltetrahydrofolate:L-methionyl-tRNA N-formyltransferase, EC 2.1.2.9
   10-Formyltetrahydrofolate + L-Methionyl-tRNA => H+ + Tetrahydrofolate + N-Formylmethionyl-tRNA  (cytosol)

5. dihydrofolate reductase, EC 1.5.1.3
   2 NADP + Tetrahydrofolate => 2 NADPH + 2 H+ + Folate  (cytosol)

6. 5,6,7,8-Tetrahydrofolate:NAD+ oxidoreductase, EC 1.5.1.3
   2 NAD + Tetrahydrofolate <=> 2 NADH + 2 H+ + Folate  (cytosol)

7. 5,6,7,8-Tetrahydrofolate:NADP+ oxidoreductase, EC 1.5.1.3
   NADPH + H+ + Dihydrofolate => NADP + Tetrahydrofolate  (cytosol)

8. 5,10-methylenetetrahydrofolate:NADP+ oxidoreductase, EC 1.5.1.5
   NADP + 5-10-Methylenetetrahydrofolate <=> NADPH + 5-10-Methenyltetrahydrofolate  (cytosol)

9. S-Aminomethyldihydrolipoylprotein:(6S)-tetrahydrofolate, EC 2.1.2.10
   H2O + 5-10-Methenyltetrahydrofolate <=> H+ + 5-Formyltetrahydrofolate  (cytosol)

10. 5-Formyltetrahydrofolate cyclo-ligase (ADP-forming), EC 6.3.3.2
   ATP + 5-Formyltetrahydrofolate => ADP + Phosphate + 5-10-Methenyltetrahydrofolate  (cytosol)

11. rxn03005, EC 2.1.2.2
   H2O + 5-10-Methenyltetrahydrofolate + GAR => 2 H+ + Tetrahydrofolate + N-Formyl-GAR  (cytosol)

12. 5-Formyltetrahydrofolate:L-glutamate N-formiminotransferase, EC 2.1.2.5
   L-Glutamate + 5-Formyltetrahydrofolate => H+ + Tetrahydrofolate + N-Formyl-L-glutamate  (cytosol)

13. 5-methyltetrahydrofolate:NADP+ oxidoreductase, EC 1.5.1.20, 1.7.99.5
   NADPH + H+ + 5-10-Methylenetetrahydrofolate => NADP + 5-Methyltetrahydrofolate  (cytosol)

14. Dihydrofolate:NAD+ oxidoreductase, EC 1.5.1.3
   NAD + Dihydrofolate => NADH + H+ + Folate  (cytosol)

15. Dihydrofolate:NADP+ oxidoreductase, EC 1.5.1.3
   NADP + Dihydrofolate => NADPH + H+ + Folate  (cytosol)

16. 5-Formiminotetrahydrofolate ammonia-lyase (cyclizing), EC 4.3.1.4
   2 H+ + 5-Formiminotetrahydrofolate => NH3 + 5-10-Methenyltetrahydrofolate  (cytosol)

17. 5-methyltetrahydrofolate:NAD+ oxidoreductase, EC 1.5.1.20
   NADH + H+ + 5-10-Methylenetetrahydrofolate => NAD + 5-Methyltetrahydrofolate  (cytosol)